L-arginine biosynthesis in Allofrancisella guangzhouensis

Class: Amino-acid biosynthesis. Proteins placed by automatic annotation (unreviewed entries).

Sub-pathway: carbamoyl phosphate from bicarbonate
Step 1 of 1: carbamoyl-phosphate synthase (glutamine-hydrolyzing) (EC 6.3.5.5). Genes: carA (SD28_01365, A0A0A8E2G0)
  hydrogencarbonate + L-glutamine + 2 ATP + H2O = carbamoyl phosphate + L-glutamate + 2 ADP + phosphate + 2 H(+) [RHEA:18633]
  L-glutamine + H2O = L-glutamate + NH4(+) [RHEA:15889]
Step 1 of 1: carbamoyl-phosphate synthase (glutamine-hydrolyzing) (EC 6.3.5.5); carbamoyl-phosphate synthase (ammonia) (EC 6.3.4.16). Genes: carB (SD28_01360, A0A0A8E348)
  hydrogencarbonate + L-glutamine + 2 ATP + H2O = carbamoyl phosphate + L-glutamate + 2 ADP + phosphate + 2 H(+) [RHEA:18633]
  hydrogencarbonate + NH4(+) + 2 ATP = carbamoyl phosphate + 2 ADP + phosphate + 2 H(+) [RHEA:18029]
